DTDP-L-rhamnose biosynthesis in Alicyclobacillus tolerans

Class: Carbohydrate biosynthesis. Proteins placed by automatic annotation (unreviewed entries).

Member: dTDP-4-dehydrorhamnose 3,5-epimerase (EC 5.1.3.13). Genes: SAMN05443507_10543 (A0A1M6N1I9)
  dTDP-4-dehydro-6-deoxy-alpha-D-glucose = dTDP-4-dehydro-beta-L-rhamnose [RHEA:16969]
Other members. Genes: SAMN05443507_10542 (A0A1M6N177)
